Pathway: Biosynthesis of various other secondary metabolites - Cystobacter fuscus
KEGG pathway cfus00997
Organism: Cystobacter fuscus (Prokaryotes > Bacteria > Myxococcota > Cystobacter)
Genes are placed on KEGG's reference pathway by orthology. The organism may not use every step.
Class: Metabolism > Biosynthesis of other secondary metabolites

Reactions:
* Dimethylallyl diphosphate + Isopentenyl diphosphate <=> Diphosphate + Geranyl diphosphate (R01658, EC 2.5.1.1). Catalysed by geranylgeranyl diphosphate synthase, type I: CYFUS_001180, CYFUS_005144.
* Geranyl diphosphate + Isopentenyl diphosphate <=> Diphosphate + trans,trans-Farnesyl diphosphate (R02003, EC 2.5.1.10). Catalysed by geranylgeranyl diphosphate synthase, type I: CYFUS_001180, CYFUS_005144.
* trans,trans-Farnesyl diphosphate + Isopentenyl diphosphate <=> Diphosphate + Geranylgeranyl diphosphate (R02061, EC 2.5.1.29). Catalysed by geranylgeranyl diphosphate synthase, type I: CYFUS_001180, CYFUS_005144.
* 2-Amino-4,5-dihydroxy-6-oxo-7-(phosphooxy)heptanoate => 3-Amino-4-hydroxybenzoate. 2-Amino-4,5-dihydroxy-6-oxo-7-(phosphooxy)heptanoate <=> 3-Amino-4-hydroxybenzoate + Orthophosphate + 2 H2O (R10469, EC 4.1.99.20). Catalysed by 3-amino-4-hydroxybenzoic acid synthase: CYFUS_007180.
